A KEGG organism pathway
Organism: Aurantimicrobium minutum (Prokaryotes > Bacteria > Actinomycetota > Aurantimicrobium)
The steps and any description are KEGG's general ones. This genome's genes are matched to them by orthology.
Only part of this genome's gene assignments is listed here.

Reactions
- 2-Hydroxy-5-methyl-cis,cis-muconic semialdehyde => 2-Hydroxy-5-methyl-cis,cis-muconate. 2-Hydroxy-5-methyl-cis,cis-muconic semialdehyde + NAD+ + H2O <=> 2-Hydroxy-5-methyl-cis,cis-muconate + NADH + H+ (R05353, EC 1.2.1.85). Catalysed by aminomuconate-semialdehyde/2-hydroxymuconate-6-semialdehyde dehydrogenase: AUMI_10070.

The pathway described above: Xylene degradation - Aurantimicrobium minutum
KEGG pathway amin00622
Class: Metabolism > Xenobiotics biodegradation and metabolism
